Organism: Vallitalea pronyensis. Proteins placed by automatic annotation (unreviewed entries).

Sub-pathway: D-ribose 5-phosphate from D-ribulose 5-phosphate (non-oxidative stage)
Step 1 of 1: ribose-5-phosphate isomerase (EC 5.3.1.6). Genes: rpiA (HZI73_12185, A0A8J8MKP1)
  aldehydo-D-ribose 5-phosphate = D-ribulose 5-phosphate [RHEA:14657]

Sub-pathway: D-glyceraldehyde 3-phosphate and beta-D-fructose 6-phosphate from D-ribose 5-phosphate and D-xylulose 5-phosphate (non-oxidative stage)
Step 2 of 3: transaldolase (EC 2.2.1.2). Genes: fsa (HZI73_10295, A0A8J8SGT8)
  D-sedoheptulose 7-phosphate + D-glyceraldehyde 3-phosphate = D-erythrose 4-phosphate + beta-D-fructose 6-phosphate [RHEA:17053]

Pathway: pentose phosphate pathway (carbohydrate degradation) in Vallitalea pronyensis.
